A KEGG organism pathway
Organism: Penaeus chinensis (fleshy prawn) (Eukaryotes > Animals > other Arthropods > Crustaceans)
Genes are placed on KEGG's reference pathway by orthology. The organism may not use every step.

Genes:
  125027107: polyubiquitin-C [K08770]
  125029641: polyubiquitin-like [K08770]
  RpL40 (125044444): ubiquitin [K02927]
  Uba1 (125031096): ubiquitin-like modifier-activating enzyme 1 isoform X1 [K03178; EC 6.2.1.45]
  125034162: ubiquitin-like modifier-activating enzyme 1 [K03178; EC 6.2.1.45]
  Aos1 (125044427): SUMO-activating enzyme subunit 1-like isoform X1 [K10684; EC 6.2.1.45]
  Uba2 (125042615): SUMO-activating enzyme subunit 2-like [K10685; EC 6.2.1.45]
  Uba3 (125027017): NEDD8-activating enzyme E1 catalytic subunit-like [K10686; EC 6.2.1.64]
  Ubc6 (125044654): ubiquitin-conjugating enzyme E2 A [K10573; EC 2.3.2.23]
  vih (125046818): ubiquitin-conjugating enzyme E2 C-like [K06688; EC 2.3.2.23]
  125034159: ubiquitin-conjugating enzyme E2 4-like [K06689; EC 2.3.2.23]
  125034180: ubiquitin-conjugating enzyme E2 D2B-like [K06689; EC 2.3.2.23]
  125034202: ubiquitin-conjugating enzyme E2 D2B-like [K06689; EC 2.3.2.23]
  125038876: ubiquitin-conjugating enzyme E2-17 kDa-like [K06689; EC 2.3.2.23]
  125038883: ubiquitin-conjugating enzyme E2-17 kDa-like [K06689; EC 2.3.2.23]
  125045510: ubiquitin-conjugating enzyme E2-17 kDa [K06689; EC 2.3.2.23]
  125024834: ubiquitin-conjugating enzyme E2 E2-like [K20217; EC 2.3.2.23]
  Ubc2 (125031444): ubiquitin-conjugating enzyme E2 E1-like [K20217; EC 2.3.2.23]
  125037030: NEDD8-conjugating enzyme UBE2F-like [K10687; EC 2.3.2.34]
  Ube2g1 (125034442): ubiquitin-conjugating enzyme E2 G1 [K10575; EC 2.3.2.23]
  UbcE2H (125027397): ubiquitin-conjugating enzyme E2 H [K10576; EC 2.3.2.23]
  lwr (125034503): SUMO-conjugating enzyme UBC9-B [K10577]
  125040141: ubiquitin-conjugating enzyme E2 J1-like [K10578; EC 2.3.2.23]
  125044689: ubiquitin-conjugating enzyme E2 J2-like [K04554; EC 2.3.2.23]
  Ubc4 (125043239): ubiquitin-conjugating enzyme E2 K-like [K04649; EC 2.3.2.23]
  125030936: ubiquitin-conjugating enzyme E2 L3 [K04552; EC 2.3.2.23]
  UbcE2M (125041378): NEDD8-conjugating enzyme Ubc12-like [K10579; EC 2.3.2.34]
  ben (125035329): ubiquitin-conjugating enzyme E2 N [K10580; EC 2.3.2.23]
  125031193: ubiquitin-conjugating enzyme E2 Q2-like isoform X1 [K10582; EC 2.3.2.23]
  125044590: ubiquitin-conjugating enzyme E2 R2-like [K02207; EC 2.3.2.23]
  125047692: ubiquitin-conjugating enzyme E2 S-like [K10583; EC 2.3.2.23]
  125033425: ubiquitin-conjugating enzyme E2 W-like isoform X1 [K10688; EC 2.3.2.23, 2.3.2.25]
  125043751: ubiquitin-conjugating enzyme E2 Z-like isoform X1 [K10585; EC 2.3.2.23]
  Bruce (125042121): baculoviral IAP repeat-containing protein 6-like isoform X1 [K10586; EC 2.3.2.23]
  Ube3a (125037827): ubiquitin-protein ligase E3A-like isoform X1 [K10587; EC 2.3.2.26]
  125034565: ubiquitin-protein ligase E3B-like [K10588; EC 2.3.2.26]
  125038891: ubiquitin-protein ligase E3C-like [K10589; EC 2.3.2.26]
  Smurf (125029165): E3 ubiquitin-protein ligase SMURF1-like isoform X1 [K04678; EC 2.3.2.26]
  Su(dx) (125025650): E3 ubiquitin-protein ligase wwp-1-like isoform X1 [K05633; EC 2.3.2.26]
  ctrip (125035409): E3 ubiquitin-protein ligase TRIP12-like isoform X1 [K10590; EC 2.3.2.26]
  Nedd4 (125040596): E3 ubiquitin-protein ligase Nedd-4-like isoform X1 [K10591; EC 2.3.2.26]
  HUWE1 (125048286): E3 ubiquitin-protein ligase HUWE1-like isoform X1 [K10592; EC 2.3.2.26]
  hyd (125034787): E3 ubiquitin-protein ligase hyd-like isoform X1 [K10593; EC 2.3.2.26]
  125032043: LOW QUALITY PROTEIN: probable E3 ubiquitin-protein ligase HERC1 [K10594; EC 2.3.2.26]
  HERC2 (125029164): E3 ubiquitin-protein ligase HERC2-like isoform X1 [K10595; EC 2.3.2.26]
  Herc4 (125037172): probable E3 ubiquitin-protein ligase HERC4 isoform X1 [K10615; EC 2.3.2.26]
  Ube4A (125026575): ubiquitin conjugation factor E4 A-like [K10596; EC 2.3.2.27]
  Ube4B (125032299): ubiquitin conjugation factor E4 B-like [K10597; EC 2.3.2.27]
  STUB1 (125044767): E3 ubiquitin-protein ligase CHIP-like [K09561; EC 2.3.2.27]
  125033597: RING-type E3 ubiquitin-protein ligase PPIL2-like [K10598; EC 5.2.1.8]
  Prp19 (125033573): pre-mRNA-processing factor 19-like [K10599; EC 2.3.2.27]
  125031536: RING finger protein 37-like [K10600; EC 2.3.2.27]
  125042360: E3 ubiquitin-protein ligase Mdm2-like [K06643; EC 2.3.2.27]
  Cbl (125037205): E3 ubiquitin-protein ligase CBL-like [K04707; EC 2.3.2.27]
  park (125043280): E3 ubiquitin-protein ligase parkin-like [K04556; EC 2.3.2.31]
  125036729: E3 ubiquitin-protein ligase Siah1-like isoform X1 [K04506; EC 2.3.2.27]
  125035846: TNF receptor-associated factor 6-like [K03175; EC 2.3.2.27]
  125032140: mitogen-activated protein kinase kinase kinase 1-like isoform X1 [K04416; EC 2.7.11.25]
  125046385: E3 ubiquitin-protein ligase COP1-like isoform X1 [K10143; EC 2.3.2.27]
  Rchy1 (125043742): RING finger and CHY zinc finger domain-containing protein 1-like [K10144; EC 2.3.2.27]
  125024666: baculoviral IAP repeat-containing protein 3-like [K16060]
  125024832: baculoviral IAP repeat-containing protein 3-like [K16060]
  125024867: baculoviral IAP repeat-containing protein 3-like [K16060]
  125045792: baculoviral IAP repeat-containing protein 3-like [K16060]
  125028178: LOW QUALITY PROTEIN: baculoviral IAP repeat-containing protein 7-B-like [K04725; EC 2.3.2.27]
  125024828: putative inhibitor of apoptosis [K16061]
  125024830: putative inhibitor of apoptosis [K16061]
  125040715: putative inhibitor of apoptosis [K16061]
  125040831: death-associated inhibitor of apoptosis 1-like [K16061]
  125047223: death-associated inhibitor of apoptosis 2-like [K16061]
  Su(var)2-10 (125037289): E3 SUMO-protein ligase PIAS2-like isoform X1 [K04706; EC 2.3.2.-]
  125041242: uncharacterized protein LOC125041242 [K16063; EC 2.3.2.-]
  sip3 (125041743): E3 ubiquitin-protein ligase synoviolin B-like [K10601; EC 2.3.2.27]
  125035867: breast cancer type 1 susceptibility protein homolog [K10605; EC 2.3.2.27]
  Fancl (125034261): E3 ubiquitin-protein ligase FANCL-like isoform X1 [K10606; EC 2.3.2.27]
  Roc1a (125046917): RING-box protein 1A [K03868; EC 2.3.2.32]
  Cul1 (125040226): cullin-1-like [K03347]
  SkpA (125043588): S-phase kinase-associated protein 1 isoform X1 [K03094]
  slmb (125025616): beta-TrCP-like isoform X1 [K03362]
  Skp2 (125040493): S-phase kinase-associated protein 2-like isoform X1 [K03875]
  125032986: F-box/WD repeat-containing protein 7-like [K10260]
  125034334: LOW QUALITY PROTEIN: beta-TrCP-like [K10260]
  Cul2 (125046814): cullin-2-like [K03870]
  EloC (125046786): elongin-C [K03872]
  EloB (125027935): elongin-B-like [K03873]
  Cul3 (125041087): cullin-3-like [K03869]
  Keap1 (125046571): LOW QUALITY PROTEIN: kelch-like ECH-associated protein 1B [K10456]
  RhoBTB (125046785): rho-related BTB domain-containing protein 1-like isoform X1 [K07868]
  Cul4 (125048031): cullin-4A-like [K10609]
  pic (125043732): DNA damage-binding protein 1-like [K10610]
  125046658: DNA damage-binding protein 2-like isoform X1 [K10140]
  125034883: DNA excision repair protein ERCC-8-like [K10570]
  abo (125044771): DET1 homolog isoform X1 [K10571]
  Roc2 (125032735): RING-box protein 2-like [K10611]
  Cul5 (125034315): cullin-5-like isoform X1 [K10612]
  morula (125035308): anaphase-promoting complex subunit 2-like [K03349]
  fzy (125031122): cell division cycle protein 20 homolog isoform X1 [K03363]
  fzr (125040640): fizzy-related protein homolog [K03364]
  shtd (125048213): anaphase-promoting complex subunit 1-like [K03348]
  Cdc27 (125033920): cell division cycle protein 27 homolog isoform X1 [K03350]
  APC4 (125030715): anaphase-promoting complex subunit 4-like [K03351]
  ida (125034762): anaphase-promoting complex subunit 5-like isoform X1 [K03352]
  Cdc16 (125043514): cell division cycle protein 16 homolog [K03353]
  APC7 (125044480): anaphase-promoting complex subunit 7-like [K03354]
  125027050: cell division cycle protein 23 homolog [K03355]
  APC10 (125029548): LOW QUALITY PROTEIN: anaphase-promoting complex subunit 10-like [K03357]
  125041692: anaphase-promoting complex subunit 15B-like [K25228]

Name of this pathway: Ubiquitin mediated proteolysis - Penaeus chinensis (fleshy prawn)
KEGG pathway pchn04120
Class: Genetic Information Processing > Folding, sorting and degradation

Protein ubiquitination plays an important role in eukaryotic cellular processes. It mainly functions as a signal for 26S proteasome dependent protein degradation. The addition of ubiquitin to proteins being degraded is performed by a reaction cascade consisting of three enzymes, named E1 (ubiquitin activating enzyme), E2 (ubiquitin conjugating enzyme), and E3 (ubiquitin ligase). Each E3 has specificity to its substrate, or proteins to be targeted by ubiquitination. Many E3s are discovered in eukaryotes and they are classified into four types: HECT type, U-box type, single RING-finger type, and multi-subunit RING-finger type. Multi-subunit RING-finger E3s are exemplified by cullin-Rbx E3s and APC/C. They consist of a RING-finger-containing subunit (RBX1 or RBX2) that functions to bind E2s, a scaffold-like cullin molecule, adaptor proteins, and a target recognizing subunit that binds substrates.

Related pathways:
  Proteasome
